Organism: Octodon degus. Proteins placed by automatic annotation (unreviewed entries).

Other members. Genes: LOC101569463 (A0A6P6EMB5)

Pathway: bile acid biosynthesis (lipid metabolism) in Octodon degus.
